Organism: Gossypium trilobum. Proteins placed by automatic annotation (unreviewed entries).

Sub-pathway: D-glyceraldehyde 3-phosphate and glycerone phosphate from D-glucose
Step 1 of 4: hexokinase (EC 2.7.1.1). Genes: Gotri_005511 (A0A7J9EX98)
  a D-hexose + ATP = a D-hexose 6-phosphate + ADP + H(+) [RHEA:22740]
  D-fructose + ATP = D-fructose 6-phosphate + ADP + H(+) [RHEA:16125]
Step 2 of 4: glucose-6-phosphate isomerase (EC 5.3.1.9). Genes: pgi (Gotri_005252, A0A7J9EVX3)
  alpha-D-glucose 6-phosphate = beta-D-fructose 6-phosphate [RHEA:11816]
Step 3 of 4: 6-phosphofructokinase (EC 2.7.1.11). Genes: Gotri_023752 (A0A7J9DK08), PFK (Gotri_010273, A0A7J9EPV9)
  beta-D-fructose 6-phosphate + ATP = beta-D-fructose 1,6-bisphosphate + ADP + H(+) [RHEA:16109]
Step 4 of 4: fructose-bisphosphate aldolase (EC 4.1.2.13). Genes: Gotri_023316 (A0A7J9DJ52), Gotri_023545 (A0A7J9DJT7), Gotri_011593 (A0A7J9EU98), Gotri_011597 (A0A7J9EUA5), Gotri_026900 (A0A7J9FQG7), Gotri_027833 (A0A7J9FWS3)
  beta-D-fructose 1,6-bisphosphate = D-glyceraldehyde 3-phosphate + dihydroxyacetone phosphate [RHEA:14729]

Sub-pathway: pyruvate from D-glyceraldehyde 3-phosphate
Step 3 of 5: phosphoglycerate mutase (2,3-diphosphoglycerate-dependent) (EC 5.4.2.11); phosphoglycerate mutase (2,3-diphosphoglycerate-independent) (EC 5.4.2.12). Genes: Gotri_013897 (A0A7J9DUX9), Gotri_014621 (A0A7J9DXW3), Gotri_004066 (A0A7J9F3N5)
  (2R)-2-phosphoglycerate = (2R)-3-phosphoglycerate [RHEA:15901]
Step 5 of 5: pyruvate kinase (EC 2.7.1.40). Genes: Gotri_023329 (A0A7J9DIQ1), Gotri_024595 (A0A7J9DMT8), Gotri_012496 (A0A7J9DQW8), Gotri_012646 (A0A7J9DQY3), Gotri_013335 (A0A7J9DT80), Gotri_015279 (A0A7J9E046), Gotri_016697 (A0A7J9E4A5), Gotri_017262 (A0A7J9E614), Gotri_017598 (A0A7J9E7B1), Gotri_007094 (A0A7J9EFG3), Gotri_008887 (A0A7J9EKQ1), Gotri_004276 (A0A7J9F4B2), Gotri_004709 (A0A7J9F5R5), Gotri_000958 (A0A7J9FDE1), Gotri_001795 (A0A7J9FFV8), Gotri_027911 (A0A7J9FJF6)
  pyruvate + ATP = phosphoenolpyruvate + ADP + H(+) [RHEA:18157]

Not placed at a step:
Other members. Genes: Gotri_024239 (A0A7J9DLJ7), Gotri_017789 (A0A7J9E7W7), Gotri_009967 (A0A7J9EP03), Gotri_005059 (A0A7J9EVC2), Gotri_003617 (A0A7J9F221), Gotri_001835 (A0A7J9FFZ7), Gotri_001892 (A0A7J9FIB4), Gotri_025779 (A0A7J9FLM6), Gotri_026673 (A0A7J9FSR9)

Pathway: glycolysis (carbohydrate degradation) in Gossypium trilobum.
